# Carbohydrate metabolism > mannose metabolism > phosphomannose isomerase (PMI)

Organism: Physcomitrium patens
Source: MapMan bin assignment (PLAZA 5.0)

Genes assigned to this bin (2):
- LOC112293500 (mannose-6-phosphate isomerase 2)
- LOC112283906 (mannose-6-phosphate isomerase 2)

Identifier: 3.6.1
Parent bin: Carbohydrate metabolism > mannose metabolism
